Protein translocation > nucleus > nucleocytoplasmic transport > cargo receptor activities > export karyopherin (XPO2)
Phyllostachys edulis, MapMan bin assignment (PLAZA 5.0)

Identifier: 23.5.1.2.10
Parent bin: Protein translocation > nucleus > nucleocytoplasmic transport > cargo receptor activities

Genes assigned to this bin (2):
- PH02Gene22431
- PH02Gene23851
